Organism: Ananas comosus. Proteins placed by automatic annotation (unreviewed entries).

Sub-pathway: 4-methyl-5-(2-phosphoethyl)-thiazole from 5-(2-hydroxyethyl)-4-methylthiazole
Step 1 of 1: hydroxyethylthiazole kinase (EC 2.7.1.50). Genes: LOC109713476 (A0A6P5FC49)
  5-(2-hydroxyethyl)-4-methylthiazole + ATP = 4-methyl-5-(2-phosphooxyethyl)-thiazole + ADP + H(+) [RHEA:24212]

Sub-pathway: thiamine diphosphate from thiamine
Step 1 of 1: thiamine diphosphokinase (EC 2.7.6.2). Genes: LOC109708920 (A0A6P5ERV0)
  thiamine + ATP = thiamine diphosphate + AMP + H(+) [RHEA:11576]

Sub-pathway: thiamine phosphate from 4-amino-2-methyl-5-diphosphomethylpyrimidine and 4-methyl-5-(2-phosphoethyl)-thiazole
Step 1 of 1: thiamine phosphate synthase (EC 2.5.1.3). Genes: LOC109722865 (A0A6P5GMQ1)
  4-methyl-5-(2-phosphooxyethyl)-thiazole + 4-amino-2-methyl-5-(diphosphooxymethyl)pyrimidine + H(+) = thiamine phosphate + diphosphate [RHEA:22328]
  2-[(2R,5Z)-2-carboxy-4-methylthiazol-5(2H)-ylidene]ethyl phosphate + 4-amino-2-methyl-5-(diphosphooxymethyl)pyrimidine + 2 H(+) = thiamine phosphate + CO2 + diphosphate [RHEA:47844]
  2-(2-carboxy-4-methylthiazol-5-yl)ethyl phosphate + 4-amino-2-methyl-5-(diphosphooxymethyl)pyrimidine + 2 H(+) = thiamine phosphate + CO2 + diphosphate [RHEA:47848]
Step 1 of 1: thiamine phosphate synthase (EC 2.5.1.3); hydroxymethylpyrimidine kinase (EC 2.7.1.49). Genes: LOC109722865 (A0A6P5GF90)
  2-[(2R,5Z)-2-carboxy-4-methylthiazol-5(2H)-ylidene]ethyl phosphate + 4-amino-2-methyl-5-(diphosphooxymethyl)pyrimidine + 2 H(+) = thiamine phosphate + CO2 + diphosphate [RHEA:47844]
  2-(2-carboxy-4-methylthiazol-5-yl)ethyl phosphate + 4-amino-2-methyl-5-(diphosphooxymethyl)pyrimidine + 2 H(+) = thiamine phosphate + CO2 + diphosphate [RHEA:47848]
  4-methyl-5-(2-phosphooxyethyl)-thiazole + 4-amino-2-methyl-5-(diphosphooxymethyl)pyrimidine + H(+) = thiamine phosphate + diphosphate [RHEA:22328]
  4-amino-5-hydroxymethyl-2-methylpyrimidine + ATP = 4-amino-2-methyl-5-(phosphooxymethyl)pyrimidine + ADP + H(+) [RHEA:23096]

Pathway: thiamine diphosphate biosynthesis (cofactor biosynthesis) in Ananas comosus.
